MapMan bin: RNA processing > pre-mRNA splicing > U2-type-intron-specific major spliceosome > U2 small nuclear ribonucleoprotein particle (snRNP) > U2AF pre-RNA splicing auxiliary factor heterodimer > small subunit U2AF1/U2AF35
Species: Oryza alta
Database: MapMan bin assignment (PLAZA 5.0)
Identifier: 16.2.1.2.11.1
Parent bin: RNA processing > pre-mRNA splicing > U2-type-intron-specific major spliceosome > U2 small nuclear ribonucleoprotein particle (snRNP) > U2AF pre-RNA splicing auxiliary factor heterodimer

Genes assigned to this bin (5):
- GWHGAZTO098507
- GWHGAZTO052072
- GWHGAZTO056637
- GWHGAZTO085115
- GWHGAZTO004299
